One subsystem of EMBL GEMs Thermoanaerobacterium thermosaccharolyticum DSM 571, a genome-scale metabolic model of Thermoanaerobacterium thermosaccharolyticum DSM 571: 5 reactions and 6 genes.
The model file names no subsystems; reactions are grouped by the subsystem or pathway that their identifiers have in BiGG, VMH, KEGG or MetaCyc, so a group may be only a fragment of its pathway.

reaction | equation | compartment | EC | gene rule | PMID
Calcium transport via ABC system | ATP [cytosol] + H2O [cytosol] + Calcium [extracellular space] → ADP [cytosol] + Calcium [cytosol] + H+ [cytosol] + Phosphate [cytosol] | several | 3.6.3.8 | TTHE_RS05070 [WP_013297517_1] | -
L-Lactate dehydrogenase (ubiquinone) | L-Lactate + Ubiquinone-8 → Pyruvate + Ubiquinol-8 | cytosol | 1.1.2.3 | TTHE_RS10215 [WP_013298502_1] | -
L-Lactate dehydrogenase (menaquinone) | L-Lactate + Menaquinone 8 → Menaquinol 8 + Pyruvate | cytosol | 1.1.2.3 | TTHE_RS10215 [WP_013298502_1] | -
NAD transhydrogenase | NAD+ + NADPH → NADH + NADP+ | cytosol | 1.6.1.3 | TTHE_RS08500 [WP_013298181_1] | -
Thioredoxin reductase (NADPH) | H+ + NADPH + Oxidized thioredoxin → NADP+ + Reduced thioredoxin | cytosol | 1.8.1.9 | trxB [WP_013297021_1] or trxA [WP_013297733_1] or TTHE_RS09845 [WP_013298436_1] | -

Genes: TTHE_RS05070, TTHE_RS10215, TTHE_RS08500, trxB, trxA, TTHE_RS09845

Subsystem: Oxidative Phosphorylation